One subsystem of EMBL GEMs Chrysiogenes arsenatis DSM 11915, a genome-scale metabolic model of Chrysiogenes arsenatis DSM 11915: 12 reactions and 13 genes.
The model file names no subsystems; reactions are grouped by the subsystem or pathway that their identifiers have in BiGG, VMH, KEGG or MetaCyc, so a group may be only a fragment of its pathway.

- Cys-Gly + H2O → L-Cysteine + Glycine in the cytosol. Alanyl aminopeptidase (cys-gly) (EC 3.4.13.18), encoded by WP_034763781.1 or WP_051321526.1.
- L-Cysteine → L-Alanine + Sulfur in the cytosol. Cysteine desulfurase, encoded by WP_034763781.1.
- 2-Oxoglutarate + L-Cysteine ⇌ L-Glutamate + Mercaptopyruvate in the cytosol. Cysteine transaminase (EC 2.6.1.3), encoded by WP_027389610.1.
- ATP + GTP + H2O + Sulfate → Adenosine 5'-phosphosulfate + GDP + Phosphate + Diphosphate in the cytosol. Sulfate adenyltransferase (EC 2.7.7.4), encoded by WP_027390465.1 or (WP_027389510.1 and WP_027389511.1).
- Adenosine 5'-phosphosulfate + ATP → ADP + H+ + 3'-Phosphoadenylyl sulfate in the cytosol. Adenylyl-sulfate kinase (EC 2.7.1.25), encoded by WP_051321333.1.
- 3'-Phosphoadenylyl sulfate + Reduced thioredoxin → 2 H+ + Adenosine 3',5'-bisphosphate + Sulfite + Oxidized thioredoxin in the cytosol. Phosphoadenylyl-sulfate reductase (thioredoxin) (EC 1.8.4.8), encoded by WP_027389051.1.
- H2O + Adenosine 3',5'-bisphosphate → AMP + Phosphate in the cytosol. 3',5'-bisphosphate nucleotidase (EC 3.1.3.7), no gene assigned.
- 5 H+ + 3 NADPH + Sulfite → 3 H2O + Hydrogen sulfide + 3 NADP+ in the cytosol. Sulfite reductase  NADPH2 (EC 1.8.1.2), no gene assigned.
- O-Acetyl-L-serine + Hydrogen sulfide → Acetate + L-Cysteine + H+ in the cytosol. Cysteine synthase (EC 2.5.1.65), encoded by WP_027389504.1 or WP_027390685.1.
- Glutaredoxin (reduced) + 3'-Phosphoadenylyl sulfate → Glutaredoxin (oxidized) + 2 H+ + Adenosine 3',5'-bisphosphate + Sulfite in the cytosol. Phosphoadenylyl-sulfate reductase (glutaredoxin) (EC 1.8.4.8), encoded by WP_027389576.1.
- Acetyl-CoA + L-Serine ⇌ O-Acetyl-L-serine + CoA in the cytosol. Serine O-acetyltransferase (EC 2.3.1.30), encoded by WP_027389100.1 or WP_051321333.1.
- O-Acetyl-L-serine + Thiosulfate → Acetate + S-Sulfo-L-cysteine in the cytosol. O-acetyl-L-serine sulfhydrylase (EC 2.5.1.47), encoded by WP_034764826.1.

Subsystem: Cysteine Metabolism